Pathway: Basal transcription factors - Paenibacillus xylanexedens
KEGG pathway pxl03022
Organism: Paenibacillus xylanexedens (Prokaryotes > Bacteria > Bacilli > Paenibacillus)
The steps and any description are KEGG's general ones. This genome's genes are matched to them by orthology.
Class: Genetic Information Processing > Transcription

Genes
BS614_23770: helicase [K10843; EC 5.6.2.4]
BS614_01090: ATP-dependent helicase [K10844; EC 5.6.2.3]
